MapMan bin: Protein modification > lipidation > N-terminal myristoylation
Species: Ananas comosus
Database: MapMan bin assignment (PLAZA 5.0)
Identifier: 18.3.1
Parent bin: Protein modification > lipidation
Child terms with annotated genes: Protein modification > lipidation > N-terminal myristoylation > N-myristoyltransferase (1)

Protein modification > lipidation > N-terminal myristoylation > N-myristoyltransferase (1):
LOC109722265
